Phytohormone action > auxin > transport > polar auxin transport system > regulatory protein kinase (PINOID)
Glycine max, MapMan bin assignment (MapMan store resource 533)

Identifier: 11.2.4.1.2
Parent bin: Phytohormone action > auxin > transport > polar auxin transport system

Genes assigned to this bin (5):
- LOC100775924 (protein kinase PINOID 2)
- LOC100777988 (protein kinase PINOID 2)
- LOC100787216 (protein kinase PINOID 2)
- LOC100795536 (protein kinase PINOID)
- LOC100815648 (protein kinase PINOID)
